Organism: Pythium oligandrum. Proteins placed by automatic annotation (unreviewed entries).

Sub-pathway: CTP from cytidine
Step 1 of 3: uridine/cytidine kinase (EC 2.7.1.48). Genes: Poli38472_004266 (A0A8K1CMS2)
  cytidine + ATP = CMP + ADP + H(+) [RHEA:24674]
  uridine + ATP = UMP + ADP + H(+) [RHEA:16825]

Pathway: CTP biosynthesis via salvage pathway (pyrimidine metabolism) in Pythium oligandrum.
